One subsystem of AGORA2 Streptococcus mitis SPAR10, a genome-scale metabolic model of Streptococcus mitis SPAR10, version 2.01: 4 reactions and 6 genes.

reaction | equation | compartment | EC | gene rule | PMID
Retinol Dehydrogenase (All-Trans) | NAD+ + All-trans-Retinol ⇌ H+ + NADH + All-trans-Retinal | cytosol | 1.1.1.1, 1.1.1.105 | SPAR10_RS05055 or SPAR10_RS04385 or WP_004251543.1 | -
Retinol Isomerase (11-Cis) | All-trans-Retinol ⇌ 11-cis-retinol | cytosol | 5.2.1.7 | WP_004252166.1 | -
Long-Chain-Alcohol O-Fatty-Acyltransferase | Palmitoyl-CoA (n-C16:0CoA) + 11-cis-retinol ⇌ 11-Cis-Retinyl-Palmitate + CoA | cytosol | 2.3.1.75, 2.3.1.76, 2.3.1.135 | WP_004252952.1 or SPAR10_RS08515 | -
Acyl-CoA:retinol O-acyltransferase | Acyl coenzyme A + All-trans-Retinol ⇌ Retinyl Ester + CoA + H+ | cytosol | - | WP_004252952.1 or SPAR10_RS08515 | -

Subsystem: Vitamin A metabolism